One carbon pool by folate - Caenorhabditis briggsae (nematode)
KEGG pathway cbr00670
Organism: Caenorhabditis briggsae (nematode) (Eukaryotes > Animals > other Ecdysozoa > Nematodes)
Genes are placed on KEGG's reference pathway by orthology. The organism may not use every step.
Class: Metabolism > Metabolism of cofactors and vitamins

## C1-unit interconversion, eukaryotes (module M00141, complete in this genome)
(1) Tetrahydrofolate <=> 5,10-Methylenetetrahydrofolate. 5,10-Methylenetetrahydrofolate + Glycine + H2O <=> Tetrahydrofolate + L-Serine (R00945, EC 2.1.2.1). Catalysed by glycine hydroxymethyltransferase: Cbr-mel-32 (CBG_19673).
(2) 5,10-Methylenetetrahydrofolate <=> 5,10-Methenyltetrahydrofolate. 5,10-Methylenetetrahydrofolate + NADP+ <=> 5,10-Methenyltetrahydrofolate + NADPH (R01220, EC 1.5.1.5). Catalysed by methylenetetrahydrofolate dehydrogenase (NADP+) / methenyltetrahydrofolate cyclohydrolase / formyltetrahydrofolate synthetase: CBG_27847. Alternatively: 5,10-Methylenetetrahydrofolate + NAD+ <=> 5,10-Methenyltetrahydrofolate + NADH (R01218, EC 1.5.1.15). Catalysed by methylenetetrahydrofolate dehydrogenase(NAD+) / 5,10-methenyltetrahydrofolate cyclohydrolase: Cbr-dao-3 (CBG_16896).
(3) 5,10-Methenyltetrahydrofolate <=> 10-Formyltetrahydrofolate. 5,10-Methenyltetrahydrofolate + H2O <=> 10-Formyltetrahydrofolate + H+ (R01655, EC 3.5.4.9). Catalysed by methylenetetrahydrofolate dehydrogenase (NADP+) / methenyltetrahydrofolate cyclohydrolase / formyltetrahydrofolate synthetase: CBG_27847; methylenetetrahydrofolate dehydrogenase(NAD+) / 5,10-methenyltetrahydrofolate cyclohydrolase: Cbr-dao-3.
(4) 10-Formyltetrahydrofolate <=> Tetrahydrofolate. Tetrahydrofolate + Formate + ATP <=> ADP + Orthophosphate + 10-Formyltetrahydrofolate (R00943, EC 6.3.4.3). Catalysed by methylenetetrahydrofolate dehydrogenase (NADP+) / methenyltetrahydrofolate cyclohydrolase / formyltetrahydrofolate synthetase: CBG_27847.

## Betaine biosynthesis, choline => betaine (module M00555, complete in this genome)
(1) Choline => Betaine aldehyde. Choline + Acceptor <=> Betaine aldehyde + Reduced acceptor (R01025, EC 1.1.99.1). Catalysed by choline dehydrogenase: CBG_11120.
(2) Betaine aldehyde => Betaine. Betaine aldehyde + NAD+ + H2O <=> Betaine + NADH + 2 H+ (R02565, EC 1.2.1.8). Catalysed by aldehyde dehydrogenase family 7 member A1: Cbr-alh-9 (CBG_09070). Alternatively: Betaine aldehyde + NADP+ + H2O <=> Betaine + NADPH + 2 H+ (R02566, EC 1.2.1.8). Catalysed by aldehyde dehydrogenase family 7 member A1: Cbr-alh-9.

## Cysteine biosynthesis, homocysteine + serine => cysteine (module M00338, complete in this genome)
(1) L-Serine + L-Homocysteine => L-Cystathionine. L-Serine + L-Homocysteine <=> L-Cystathionine + H2O (R01290, EC 4.2.1.22). Catalysed by cystathionine beta-synthase: Cbr-cbs-2 (CBG_01937).
(2) L-Cystathionine => L-Cysteine. L-Cystathionine + H2O <=> L-Cysteine + Ammonia + 2-Oxobutanoate (R01001, EC 4.4.1.1). Catalysed by cystathionine gamma-lyase: CBG_24746.

## Methionine degradation (module M00035, partly present)
(1) L-Methionine => S-Adenosyl-L-methionine. Orthophosphate + Diphosphate + S-Adenosyl-L-methionine <=> ATP + L-Methionine + H2O (R00177, EC 2.5.1.6). Catalysed by S-adenosylmethionine synthetase: Cbr-sams-1 (CBG_15526), CBG_19843, CBG_19844.
(2) S-Adenosyl-L-methionine => S-Adenosyl-L-homocysteine. Reaction R04858. No gene is listed for this step.
(3) S-Adenosyl-L-homocysteine => L-Homocysteine. S-Adenosyl-L-homocysteine + H2O <=> Adenosine + L-Homocysteine (R00192, EC 3.13.2.1). Catalysed by adenosylhomocysteinase: Cbr-ahcy-1 (CBG_12756).
(4) L-Serine + L-Homocysteine => L-Cystathionine. Reaction R01290 (Cbr-cbs-2), as in step 1 of module M00338.

## Further reactions
* N,N-Dimethylglycine => Sarcosine. N,N-Dimethylglycine + Tetrahydrofolate + Electron-transferring flavoprotein <=> Sarcosine + 5,10-Methylenetetrahydrofolate + Reduced electron-transferring flavoprotein (R01565, EC 1.5.8.4). Catalysed by dimethylglycine dehydrogenase: CBG_22093.
* 5-Methyltetrahydrofolate <=> Tetrahydrofolate. 5-Methyltetrahydrofolate + L-Homocysteine <=> Tetrahydrofolate + L-Methionine (R00946, EC 2.1.1.13). Catalysed by 5-methyltetrahydrofolate--homocysteine methyltransferase: Cbr-metr-1 (CBG_20636).
* Tetrahydrofolate <=> 5,10-Methylenetetrahydrofolate. [Protein]-S8-aminomethyldihydrolipoyllysine + Tetrahydrofolate <=> Dihydrolipoylprotein + 5,10-Methylenetetrahydrofolate + Ammonia (R04125, EC 2.1.2.10). Catalysed by glycine cleavage system T protein (aminomethyltransferase): CBG_09336.
* 5,10-Methylenetetrahydrofolate => 5-Methyltetrahydrofolate. 5-Methyltetrahydrofolate + NADP+ <=> 5,10-Methylenetetrahydrofolate + NADPH + H+ (R01224, EC 1.5.1.53). Catalysed by methylenetetrahydrofolate reductase (NADPH): CBG_12960.
* Dihydrofolate <=> Tetrahydrofolate. Tetrahydrofolate + NAD+ <=> Dihydrofolate + NADH + H+ (R00936, EC 1.5.1.3). Catalysed by dihydrofolate reductase: CBG_12356.
* Dihydrofolate <=> Tetrahydrofolate. Tetrahydrofolate + NADP+ <=> Dihydrofolate + NADPH + H+ (R00939, EC 1.5.1.3). Catalysed by dihydrofolate reductase: CBG_12356.
* 5,10-Methenyltetrahydrofolate => Folinic acid. Folinic acid <=> 5,10-Methenyltetrahydrofolate + H2O (R02300, EC 2.1.2.10). Catalysed by glycine cleavage system T protein (aminomethyltransferase): CBG_09336.
* Folinic acid => 5,10-Methenyltetrahydrofolate. ATP + Folinic acid + H+ <=> ADP + Orthophosphate + 5,10-Methenyltetrahydrofolate (R02301, EC 6.3.3.2). Catalysed by 5-formyltetrahydrofolate cyclo-ligase: CBG_12218.
* 5,10-Methenyltetrahydrofolate => Tetrahydrofolate. 5'-Phosphoribosylglycinamide + 5,10-Methenyltetrahydrofolate + H2O <=> 5'-Phosphoribosyl-N-formylglycinamide + Tetrahydrofolate (R04326, EC 2.1.2.2). Catalysed by phosphoribosylamine--glycine ligase / phosphoribosylglycinamide formyltransferase / phosphoribosylformylglycinamidine cyclo-ligase: CBG_10863.
* 10-Formyltetrahydrofolate => Tetrahydrofolate. 10-Formyltetrahydrofolate + NADP+ + H2O <=> Tetrahydrofolate + CO2 + NADPH + H+ (R00941, EC 1.5.1.6). Catalysed by formyltetrahydrofolate dehydrogenase: Cbr-alh-3 (CBG_05984).
* 10-Formyltetrahydrofolate <=> Tetrahydrofolate. 10-Formyltetrahydrofolate + 5'-Phosphoribosylglycinamide <=> Tetrahydrofolate + 5'-Phosphoribosyl-N-formylglycinamide (R04325, EC 2.1.2.2). Catalysed by phosphoribosylamine--glycine ligase / phosphoribosylglycinamide formyltransferase / phosphoribosylformylglycinamidine cyclo-ligase: CBG_10863.
* 10-Formyltetrahydrofolate <=> Tetrahydrofolate. 10-Formyltetrahydrofolate + 1-(5'-Phosphoribosyl)-5-amino-4-imidazolecarboxamide <=> Tetrahydrofolate + 1-(5'-Phosphoribosyl)-5-formamido-4-imidazolecarboxamide (R04560, EC 2.1.2.3). Catalysed by phosphoribosylaminoimidazolecarboxamide formyltransferase / IMP cyclohydrolase: CBG_17698.
* L-Homocysteine => L-Methionine. S-Methyl-L-methionine + L-Homocysteine <=> 2 L-Methionine (R11063, EC 2.1.1.10). Catalysed by homocysteine S-methyltransferase: CBG_15622.
* Folate => Tetrahydrofolate. Tetrahydrofolate + 2 NAD+ <=> Folate + 2 NADH + 2 H+ (R00937, EC 1.5.1.3). Catalysed by dihydrofolate reductase: CBG_12356.
* Folate => Tetrahydrofolate. Tetrahydrofolate + 2 NADP+ <=> Folate + 2 NADPH + 2 H+ (R00940, EC 1.5.1.3). Catalysed by dihydrofolate reductase: CBG_12356.
* Folate <=> Dihydrofolate. Dihydrofolate + NAD+ <=> Folate + NADH + H+ (R02235, EC 1.5.1.3). Catalysed by dihydrofolate reductase: CBG_12356.
* Folate <=> Dihydrofolate. Dihydrofolate + NADP+ <=> Folate + NADPH + H+ (R02236, EC 1.5.1.3). Catalysed by dihydrofolate reductase: CBG_12356.

## Other genes on the map
* CBG_02570: Protein CBG02570 [K00281; EC 1.4.4.2]
* Cbr-dld-1 (CBG_21577): Protein CBR-DLD-1 [K00382; EC 1.8.1.4]
* Cbr-gcsh-1 (CBG_07481): Protein CBR-GCSH-1 [K02437]
* CBG_11916: Protein CBG11916 [K02437]

## Compounds on the reference map, across all species
ATP; S-Adenosyl-L-methionine; S-Adenosyl-L-homocysteine; Glycine; L-Serine; L-Methionine; L-Cysteine; Tetrahydrofolate; Choline; 5,10-Methylenetetrahydrofolate; L-Homocysteine; Adenosine; Sarcosine; 10-Formyltetrahydrofolate; dTMP; dUMP; Dihydrofolate; 5-Methyltetrahydrofolate; 5,10-Methenyltetrahydrofolate; Folate; Betaine aldehyde; 5-Formiminotetrahydrofolate; Betaine; N,N-Dimethylglycine; L-Cystathionine; Folinic acid

## Modules complete in this genome
* C1-unit interconversion, eukaryotes (M00141)
* Cysteine biosynthesis, homocysteine + serine => cysteine (M00338)
* Betaine biosynthesis, choline => betaine (M00555)
* Glycine cleavage system (M00621)

## Related pathways
* Glycine, serine and threonine metabolism; Cysteine and methionine metabolism; Folate biosynthesis
